L-threonine biosynthesis in Pseudomonas fildesensis

Class: Amino-acid biosynthesis. Proteins placed by automatic annotation (unreviewed entries).

Sub-pathway: L-threonine from L-aspartate
Step 1 of 5: aspartate kinase (EC 2.7.2.4). Genes: ACR52_26530 (A0A0J8FR23)
  L-aspartate + ATP = 4-phospho-L-aspartate + ADP [RHEA:23776]
Step 2 of 5: aspartate-semialdehyde dehydrogenase (EC 1.2.1.11). Genes: asd (ACR52_00040, A0A0J8IYF2)
  L-aspartate 4-semialdehyde + phosphate + NADP(+) = 4-phospho-L-aspartate + NADPH + H(+) [RHEA:24284]
Step 3 of 5: homoserine dehydrogenase (EC 1.1.1.3). Genes: ACR52_18265 (A0A0J8FV32)
  L-homoserine + NAD(+) = L-aspartate 4-semialdehyde + NADH + H(+) [RHEA:15757]
Step 4 of 5: homoserine kinase (EC 2.7.1.39). Genes: thrB (ACR52_05680, A0A0J8G6C7)
  L-homoserine + ATP = O-phospho-L-homoserine + ADP + H(+) [RHEA:13985]
Step 5 of 5: threonine synthase (EC 4.2.3.1). Genes: ACR52_18260 (A0A0J8IQY3)
  O-phospho-L-homoserine + H2O = L-threonine + phosphate [RHEA:10840]

Not placed at a step:
Other members. Genes: ACR52_20890 (A0A0J8FYN3)
